FNTB: predicted functional interactions
Reactome functional interaction network. Organism: Homo sapiens.

FNTB has a predicted functional interaction (classifier score) with HDAC6 (0.91), NAP1L1 (0.89).